A KEGG organism pathway
Organism: Saccoglossus kowalevskii (acorn worm) (Eukaryotes > Animals > other Deuterostomes > Hemichordates)
Genes are placed on KEGG's reference pathway by orthology. The organism may not use every step.

## Interactions and regulation (reference wiring, genes placed by orthology)
- Pten inhibits Phosphatidylinositol-3,4,5-trisphosphate by dephosphorylation.
- Phosphatidylinositol-3,4,5-trisphosphate activates 100377375 [PDPK1].
- 100377375 [PDPK1] activates akt3-like by phosphorylation.
- akt3-like inhibits the complex of 100375549 [TSC2] + 100378717 [TSC1] by phosphorylation.
- The complex of 100375549 [TSC2] + 100378717 [TSC1] inhibits 102804111 [RHEB].
- 102804111 [RHEB] activates the complex of Rptor + 100374782 [DEPTOR] + TOR + 100379062 [AKT1S1] + 100376733 [MLST8].
- The complex of Rptor + 100374782 [DEPTOR] + TOR + 100379062 [AKT1S1] + 100376733 [MLST8] activates 100367818 [IGBP1] and 100376001 [RPS6KB].
- The complex of Rptor + 100374782 [DEPTOR] + TOR + 100379062 [AKT1S1] + 100376733 [MLST8] inhibits 100329061 [ULK2] and 100372470 [ATG13] by phosphorylation.
- 100376001 [RPS6KB] indirectly inhibits 102809894 [IRS1].
- 102809894 [IRS1] activates 100377266 [PIK3CA_B_D]/100377675 [PIK3CA_B_D]/100372481 [PIK3R1_2_3].
- 100377266 [PIK3CA_B_D]/100377675 [PIK3CA_B_D]/100372481 [PIK3R1_2_3] activates Phosphatidylinositol-3,4,5-trisphosphate by phosphorylation.
- 100367818 [IGBP1] activates 100374420 [PPP2C].
- 100374420 [PPP2C] inhibits 100329061 [ULK2] by dephosphorylation.
- 100329061 [ULK2] activates 100377229 [ATG2]/102804291 [ATG2], 102802157 [RB1CC1], 100372470 [ATG13], 102804749 [BECN], 102806163 [AMBRA1] and 102809964 [SMCR8] by phosphorylation.
- 100329061 [ULK2] activates 100369734 [ATG14L].
- 100329061 [ULK2] binds 102808612 [ATG101].
- 100372470 [ATG13] activates 100369591 [ATG9], 100369734 [ATG14L] and 102809099 [VMP1].
- 100372470 [ATG13] binds 102802157 [RB1CC1] and 102808612 [ATG101].
- 102802157 [RB1CC1] activates 100370562 [ATG16L1].
- 102809099 [VMP1] activates 102804749 [BECN].
- 102804749 [BECN] activates 100373343 [NRBF2] and 100370178 [PIK3C3]/100375792 [PIK3C3].
- 100373343 [NRBF2] activates 100370178 [PIK3C3]/100375792 [PIK3C3].
- 100370178 [PIK3C3]/100375792 [PIK3C3] activates 1-Phosphatidyl-D-myo-inositol by phosphorylation.
- 100369734 [ATG14L] activates 100373343 [NRBF2].
- 100369734 [ATG14L] binds 102804749 [BECN].
- 100377229 [ATG2]/102804291 [ATG2] binds 100367633 [WIPI1_2]/100375044 [WDR45].
- 100367633 [WIPI1_2]/100375044 [WDR45] activates 100370562 [ATG16L1].
- 102806163 [AMBRA1] activates 102804749 [BECN] by phosphorylation.
- 102806163 [AMBRA1] activates 100372970 [TRAF6]/102804654 [TRAF6].
- 100372970 [TRAF6]/102804654 [TRAF6] activates 100329061 [ULK2] by ubiquitination.
- 100376021 [KRAS]/100370842 [MRAS] indirectly activates 100377375 [PDPK1].
- 100370801 [MAP2K1] activates 100376998 [ERK] by phosphorylation.
- 100376998 [ERK] activates the complex of 100375549 [TSC2] + 100378717 [TSC1] by phosphorylation.
- 100374782 [DEPTOR] inhibits TOR.
- 100372702 [TBK1] activates 102809964 [SMCR8] by phosphorylation.
- The complex of 100378800 [C9ORF72] + 102803882 [WDR41] + 102809964 [SMCR8] activates 100370066 [RAB8A]/100371708 [RAB39B].
- 100370066 [RAB8A]/100371708 [RAB39B] binds GDP.
- 100370066 [RAB8A]/100371708 [RAB39B] binds GTP.
- 100370066 [RAB8A]/100371708 [RAB39B] activates 100375829 [SQSTM1]/100376279 [SQSTM1].
- 100369786 [RAB1A] activates 100378800 [C9ORF72].
- 100378800 [C9ORF72] binds 100329061 [ULK2], 100372470 [ATG13] and 102802157 [RB1CC1].
- 100329032 [HIF1A] indirectly activates 100374378 [BNIP3].
- 100374378 [BNIP3] inhibits 102804111 [RHEB] and 100374347 [BCL2].
- 100374347 [BCL2] inhibits 102804749 [BECN].
- The complex of 100376493 [RRAGA_B] + 100377559 [RRAGC_D] activates the complex of Rptor + 100374782 [DEPTOR] + TOR + 100379062 [AKT1S1] + 100376733 [MLST8].
- 100376733 [MLST8] binds TOR.
- 100374862 [STK11] activates Prkaa2 by phosphorylation.
- Prkaa2 activates the complex of 100375549 [TSC2] + 100378717 [TSC1] by phosphorylation.
- Prkaa2 inhibits Rptor by phosphorylation.
- Rptor binds TOR.
- 102801852 [CAMKK2] activates Prkaa2 by phosphorylation.
- 100313751 [MAP3K7] activates Prkaa2 by phosphorylation.
- 100370476 [PKA]/100374103 [PKA] inhibits Prkaa2, 100329061 [ULK2], 100372470 [ATG13] and GABArap group (GABArap, 100369145 [GABARAP], 100367880 [MAP1LC], 100370079 [MAP1LC]) by phosphorylation.
- 100370476 [PKA]/100374103 [PKA] activates 100379062 [AKT1S1] by phosphorylation.
- 100379062 [AKT1S1] inhibits TOR and Rptor.
- 100370659 [TP53INP2] activates 102809099 [VMP1] and GABArap group.
- 102808062 [STX17] activates 100369734 [ATG14L].
- 100379077 [SUPT20H] activates 100369591 [ATG9].
- 100372076 [SH3GLB1] activates 100372965 [UVRAG] and 100369591 [ATG9].
- 100372965 [UVRAG] indirectly inhibits 100369734 [ATG14L].
- 100372965 [UVRAG] activates 100377422 [RUBCN] and 102804749 [BECN].
- 100377422 [RUBCN] indirectly inhibits 100370178 [PIK3C3]/100375792 [PIK3C3].
- 102809207 [ERN1] indirectly activates 100374258 [JNK].
- 100374258 [JNK] inhibits 100374347 [BCL2] by phosphorylation.
- 102801472 [EIF2AK4] activates 100369064 [EIF2S1] by phosphorylation.
- 100375842 [DAPK] activates 102804749 [BECN] by phosphorylation.
- 100329022 [HMGB1] activates 102804749 [BECN].
- 100368721 [PIK3R4] activates 100370178 [PIK3C3]/100375792 [PIK3C3].
- 100371745 [MTMR3_4] inhibits 1-Phosphatidyl-1D-myo-inositol 3-phosphate by dephosphorylation.
- 1-Phosphatidyl-1D-myo-inositol 3-phosphate activates 100367633 [WIPI1_2]/100375044 [WDR45] and 100375831 [ZFYVE1].
- 102808735 [MTMR14] inhibits 1-Phosphatidyl-1D-myo-inositol 3-phosphate by dephosphorylation.
- 102803978 [ATG7] activates 100369330 [ATG12] and GABArap group.
- 100369330 [ATG12] binds 100374644 [ATG5].
- 100374111 [ATG10L] activates 100369330 [ATG12].
- 100370562 [ATG16L1] binds the complex of 100374644 [ATG5] + 100369330 [ATG12].
- 100367291 [RAB33B] activates 100370562 [ATG16L1].
- The complex of 100369330 [ATG12] + 100374644 [ATG5] + 100370562 [ATG16L1] indirectly activates GABArap group.
- 100375909 [ATG4]/100377091 [ATG4] activates GABArap group.
- Phosphatidylethanolamine binds GABArap group.
- GABArap group binds 100375829 [SQSTM1] group (100375829 [SQSTM1], 100376279 [SQSTM1], 100372432 [NBR1], 100376291 [TAX1BP1], 100373054 [WDFY3]).
- 100375829 [SQSTM1] group binds 100376269 [RP-L40e]/100372815 [RP-S27Ae].
- 102808062 [STX17] binds 100372218 [SNAP29].
- 100369339 [YKT6] binds 100372218 [SNAP29].
- GABArap group binds 102804473 [EPG5]/102806592 [EPG5], 100378542 [PLEKHM1], VPS11 group (VPS11, VPS18, VPS33A, 100369614 [VPS16], 100378848 [VPS39], 100370879 [VPS41]), 100370984 [BIRC6] and 100372980 [GORASP].
- 102804473 [EPG5]/102806592 [EPG5] binds 102804942 [RAB7A].
- 100372980 [GORASP] binds 100376425 [LAMP1_2].
- VPS11 group binds 102804942 [RAB7A].
- 100378542 [PLEKHM1] binds 102804942 [RAB7A].

## Genes
- 102809894: insulin receptor substrate 1-B-like [K16172]
- 100377266: phosphatidylinositol 4,5-bisphosphate 3-kinase catalytic subunit beta isoform-like [K00922; EC 2.7.1.153]
- 100377675: phosphatidylinositol 4,5-bisphosphate 3-kinase catalytic subunit alpha isoform-like [K00922; EC 2.7.1.153]
- 100372481: phosphatidylinositol 3-kinase regulatory subunit alpha-like [K02649]
- 100377375: 3-phosphoinositide-dependent protein kinase 1-like [K06276; EC 2.7.11.1]
- akt3-like (100303458): v-akt murine thymoma viral oncogene homolog 3 (protein kinase B, gamma)-like [K04456; EC 2.7.11.1]
- Pten (100313711): phosphatase and tensin homolog [K01110; EC 3.1.3.16, 3.1.3.48, 3.1.3.67]
- 100376021: GTPase KRas-like [K07827]
- 100370842: ras-related protein M-Ras-like [K07831]
- 100370801: dual specificity mitogen-activated protein kinase kinase 1-like [K04368; EC 2.7.12.2]
- 100376998: mitogen-activated protein kinase 1-like [K04371; EC 2.7.11.24]
- 100329032: hypoxia inducible factor [K08268]
- 100375549: tuberin-like [K07207]
- 100378717: hamartin-like [K07206]
- 100374378: BCL2/adenovirus E1B 19 kDa protein-interacting protein 3-like [K15464]
- 102804111: GTP-binding protein Rheb-like [K07208]
- Rptor (100329056): regulatory associated protein of MTOR, complex 1 [K07204]
- 100374782: DEP domain-containing mTOR-interacting protein-like [K20402]
- TOR (100329005): target of rapamycin [K07203; EC 2.7.11.1]
- 100379062: uncharacterized LOC100379062 [K16184]
- 100376733: target of rapamycin complex subunit lst8-like [K08266]
- 100376001: ribosomal protein S6 kinase beta-1-like [K04688; EC 2.7.11.1]
- 100367818: immunoglobulin-binding protein 1-like [K17606]
- 100374420: serine/threonine-protein phosphatase 2A catalytic subunit beta isoform-like [K04382; EC 3.1.3.16]
- 100329061: Unc51-like kinase [K08269; EC 2.7.11.1]
- 100372470: autophagy-related protein 13-like [K08331]
- 102808612: autophagy-related protein 101-like [K19730]
- 102802157: RB1-inducible coiled-coil protein 1-like [K17589]
- 100377229: autophagy-related protein 2 homolog B-like [K17906]
- 102804291: autophagy-related protein 2 homolog B-like [K17906]
- 100367633: WD repeat domain phosphoinositide-interacting protein 2-like [K17908]
- 100375044: WD repeat domain phosphoinositide-interacting protein 4-like [K22991]
- 100369591: autophagy-related protein 9A-like [K17907]
- 100379077: transcription factor SPT20 homolog [K21245]
- 102809964: smith-Magenis syndrome chromosomal region candidate gene 8 protein homolog [K23611]
- 102803882: WD repeat-containing protein 41-like [K23610]
- 100378800: protein C9orf72-like [K23609]
- 100370066: ras-related protein Rab-8A-like [K07901]
- 100371708: ras-related protein Rab-39A-like [K07925]
- 100375829: sequestosome-1-like [K14381]
- 100376279: sequestosome-1-like [K14381]
- 100372702: serine/threonine-protein kinase TBK1-like [K05410; EC 2.7.11.10]
- 100369786: ras-related protein Rab-1A-like [K07874]
- 100376493: ras-related GTP-binding protein A-like [K16185]
- 100377559: ras-related GTP-binding protein C-like [K16186]
- 100374862: serine/threonine-protein kinase stk11-like [K07298; EC 2.7.11.1]
- Prkaa2 (100313552): 5'-AMP-activated protein kinase catalytic subunit alpha-2 [K07198; EC 2.7.11.31]
- 100370476: cAMP-dependent protein kinase catalytic subunit beta-like [K04345; EC 2.7.11.11]
- 100374103: cGMP-dependent protein kinase 1-like [K04345; EC 2.7.11.11]
- 100374258: mitogen-activated protein kinase 10-like [K04440; EC 2.7.11.24]
- 100374347: apoptosis regulator R1-like [K02161]
- 102804749: beclin-1-like [K08334]
- 100373343: nuclear receptor-binding factor 2-like [K21246]
- 100368721: phosphoinositide 3-kinase regulatory subunit 4-like [K08333; EC 2.7.11.1]
- 100370178: phosphatidylinositol 3-kinase catalytic subunit type 3-like [K00914; EC 2.7.1.137]
- 100375792: phosphatidylinositol 4-phosphate 3-kinase C2 domain-containing subunit alpha-like [K00914; EC 2.7.1.137]
- 100369734: beclin 1-associated autophagy-related key regulator-like [K17889]
- 102806163: activating molecule in BECN1-regulated autophagy protein 1-like [K17985]
- 100372970: TNF receptor-associated factor 6-like [K03175; EC 2.3.2.27]
- 102804654: TNF receptor-associated factor 6-like [K03175; EC 2.3.2.27]
- 100370659: tumor protein p53-inducible nuclear protein 2-like [K21247]
- 102809099: vacuole membrane protein 1-like [K21248]
- 102808062: syntaxin-17-like [K08491]
- 100372965: UV radiation resistance-associated gene protein-like [K21249]
- 100372076: endophilin-B1-like [K11248]
- 100377422: run domain Beclin-1 interacting and cysteine-rich containing protein-like [K19330]
- 102801852: calcium/calmodulin-dependent protein kinase kinase 2-like [K07359; EC 2.7.11.17]
- 100313751: TGF-beta activated kinase-like protein [K04427; EC 2.7.11.25]
- 102809207: serine/threonine-protein kinase/endoribonuclease IRE1-like [K08852; EC 2.7.11.1, 3.1.26.-]
- 100375842: death-associated protein kinase 1-like [K08803; EC 2.7.11.1]
- 100329022: dorsal switch-like hmg protein [K10802]
- 102801472: eukaryotic translation initiation factor 2-alpha kinase 4-like [K16196; EC 2.7.11.1]
- 100369064: eukaryotic translation initiation factor 2 subunit 1-like [K03237]
- 100371745: myotubularin-related protein 4-like [K18082; EC 3.1.3.48, 3.1.3.64, 3.1.3.95]
- 102808735: myotubularin-related protein 14-like [K18086; EC 3.1.3.64, 3.1.3.95]
- 100375831: zinc finger FYVE domain-containing protein 1-like [K17603]
- 100369330: ubiquitin-like protein ATG12-like [K08336]
- 100374644: autophagy protein 5-like [K08339]
- 100370562: autophagy-related protein 16-1-like [K17890]
- 102803978: ubiquitin-like modifier-activating enzyme ATG7-like [K08337]
- 100374111: ubiquitin-like-conjugating enzyme ATG10-like [K17888]
- 100367291: putative Ras-related protein Rab-33-like [K07920]
- GABArap (100329086): GABA(A) receptor-associated protein [K08341]
- 100369145: gamma-aminobutyric acid receptor-associated protein-like 2-like [K08341]
- 100367880: microtubule-associated proteins 1A/1B light chain 3C-like [K10435]
- 100370079: microtubule-associated proteins 1A/1B light chain 3A-like [K10435]
- 100375909: cysteine protease ATG4B-like [K08342; EC 3.4.22.-]
- 100377091: cysteine protease ATG4D-like [K08342; EC 3.4.22.-]
- 100372432: next to BRCA1 gene 1 protein-like [K17987]
- 100376291: tax1-binding protein 1 homolog [K21347]
- 100373054: WD repeat and FYVE domain-containing protein 3-like [K22262]
- 100376269: ubiquitin-60S ribosomal protein L40-like [K02927]
- 100372815: ubiquitin-40S ribosomal protein S27a-like [K02977]
- 100372218: synaptosomal-associated protein 29-like [K08509]
- 100369339: synaptobrevin homolog YKT6-like [K08516]
- 102804473: ectopic P granules protein 5 homolog [K23883]
- 102806592: ectopic P granules protein 5 homolog [K23883]
- 100378542: pleckstrin homology domain-containing family M member 1-like [K23282]
- VPS11 (100373284): vacuolar protein sorting 11 homolog (S. cerevisiae) [K20179]
- 100369614: vacuolar protein sorting-associated protein 16 homolog [K20180]
- VPS18 (100377158): vacuolar protein sorting 18 homolog (S. cerevisiae) [K20181]
- VPS33A (100378976): vacuolar protein sorting 33 homolog A (S. cerevisiae) [K20182]
- 100378848: vam6/Vps39-like protein-like [K20183]
- 100370879: vacuolar protein sorting-associated protein 41 homolog [K20184]
- 100370984: baculoviral IAP repeat-containing protein 6-like [K10586; EC 2.3.2.23]
- 100372980: Golgi reassembly-stacking protein 2-like [K26797]
- 102804942: ras-related protein Rab-7a-like [K07897; EC 3.6.5.2]
- 100376425: lysosome-associated membrane glycoprotein 2-like [K06528]
- 100371142: lysosomal aspartic protease-like [K01379; EC 3.4.23.5]
- 100371757: lysosomal aspartic protease-like [K01379; EC 3.4.23.5]
- 100368771: cathepsin L-like [K01365; EC 3.4.22.15]
- 100368926: cathepsin L1-like [K01365; EC 3.4.22.15]
- 100373078: cathepsin B-like [K01363; EC 3.4.22.1]

Name of this pathway: Autophagy - animal - Saccoglossus kowalevskii (acorn worm)
KEGG pathway sko04140
Class: Cellular Processes > Transport and catabolism
